L-kynurenine degradation in Monilinia laxa

Class: Amino-acid degradation. Proteins placed by automatic annotation (unreviewed entries).

Sub-pathway: L-alanine and anthranilate from L-kynurenine
Step 1 of 1: kynureninase (EC 3.7.1.3). Genes: BNA5 (EYC80_001584, A0A5N6K5B5), BNA5 (EYC80_000002, A0A5N6KA67)
  L-kynurenine + H2O = anthranilate + L-alanine + H(+) [RHEA:16813]
  3-hydroxy-L-kynurenine + H2O = 3-hydroxyanthranilate + L-alanine + H(+) [RHEA:25143]
